maker-scaffold01800-snap-gene-0.38 targets (part 2 of 2)
Castanea mollissima, PlantRegMap

Genes with the motif in their promoter, continued:
maker-scaffold00661-augustus-gene-0.36, maker-scaffold00673-augustus-gene-0.32, maker-scaffold00676-augustus-gene-0.34, maker-scaffold00685-snap-gene-0.46, maker-scaffold00696-snap-gene-0.39, maker-scaffold00727-snap-gene-0.45, maker-scaffold00728-snap-gene-0.41, maker-scaffold00742-snap-gene-0.53, maker-scaffold00774-augustus-gene-0.46, maker-scaffold00796-snap-gene-0.50, maker-scaffold00862-augustus-gene-0.47, maker-scaffold00884-augustus-gene-0.29, maker-scaffold00884-augustus-gene-0.31, maker-scaffold00884-augustus-gene-0.32, maker-scaffold00899-snap-gene-0.42, maker-scaffold00923-snap-gene-0.40, maker-scaffold00926-snap-gene-0.30, maker-scaffold00934-augustus-gene-0.30, maker-scaffold00951-snap-gene-0.38, maker-scaffold00957-snap-gene-0.47, maker-scaffold00960-snap-gene-0.41, maker-scaffold00978-snap-gene-0.47, maker-scaffold00983-augustus-gene-0.41, maker-scaffold01011-augustus-gene-0.41, maker-scaffold01024-snap-gene-0.40,
maker-scaffold01038-augustus-gene-0.46, maker-scaffold01043-snap-gene-0.28, maker-scaffold01048-snap-gene-0.31, maker-scaffold01049-augustus-gene-0.36, maker-scaffold01069-snap-gene-0.35, maker-scaffold01097-snap-gene-0.45, maker-scaffold01099-augustus-gene-0.40, maker-scaffold01122-snap-gene-0.46, maker-scaffold01164-augustus-gene-0.29, maker-scaffold01175-snap-gene-0.37, maker-scaffold01226-augustus-gene-0.37, maker-scaffold01239-snap-gene-0.37, maker-scaffold01249-augustus-gene-0.36, maker-scaffold01255-augustus-gene-0.26, maker-scaffold01262-augustus-gene-0.33, maker-scaffold01291-snap-gene-0.30, maker-scaffold01293-augustus-gene-0.31, maker-scaffold01297-augustus-gene-0.37, maker-scaffold01313-augustus-gene-0.39, maker-scaffold01331-snap-gene-0.33, maker-scaffold01345-augustus-gene-0.38, maker-scaffold01345-snap-gene-0.42, maker-scaffold01360-snap-gene-0.42, maker-scaffold01361-augustus-gene-0.26, maker-scaffold01366-augustus-gene-0.25,
maker-scaffold01386-snap-gene-0.51, maker-scaffold01393-augustus-gene-0.17, maker-scaffold01395-snap-gene-0.46, maker-scaffold01397-augustus-gene-0.39, maker-scaffold01397-augustus-gene-0.40, maker-scaffold01400-augustus-gene-0.25, maker-scaffold01409-snap-gene-0.42, maker-scaffold01411-snap-gene-0.52, maker-scaffold01460-augustus-gene-0.26, maker-scaffold01480-snap-gene-0.38, maker-scaffold01495-augustus-gene-0.34, maker-scaffold01512-snap-gene-0.32, maker-scaffold01547-snap-gene-0.30, maker-scaffold01547-snap-gene-0.32, maker-scaffold01562-augustus-gene-0.35, maker-scaffold01572-snap-gene-0.34, maker-scaffold01577-snap-gene-0.45, maker-scaffold01578-augustus-gene-0.23, maker-scaffold01582-snap-gene-0.41, maker-scaffold01582-snap-gene-0.42, maker-scaffold01610-augustus-gene-0.42, maker-scaffold01610-snap-gene-0.54, maker-scaffold01611-snap-gene-0.35, maker-scaffold01619-augustus-gene-0.30, maker-scaffold01628-snap-gene-0.30,
maker-scaffold01659-snap-gene-0.26, maker-scaffold01669-augustus-gene-0.24, maker-scaffold01677-augustus-gene-0.31, maker-scaffold01691-augustus-gene-0.15, maker-scaffold01692-snap-gene-0.25, maker-scaffold01734-snap-gene-0.30, maker-scaffold01760-augustus-gene-0.29, maker-scaffold01767-augustus-gene-0.29, maker-scaffold01802-snap-gene-0.31, maker-scaffold01803-snap-gene-0.28, maker-scaffold01885-snap-gene-0.41, maker-scaffold01920-snap-gene-0.26, maker-scaffold01955-snap-gene-0.33, maker-scaffold01969-augustus-gene-0.20, maker-scaffold01975-snap-gene-0.36, maker-scaffold02003-snap-gene-0.27, maker-scaffold02027-augustus-gene-0.35, maker-scaffold02030-augustus-gene-0.25, maker-scaffold02042-augustus-gene-0.21, maker-scaffold02068-snap-gene-0.16, maker-scaffold02075-snap-gene-0.26, maker-scaffold02077-snap-gene-0.44, maker-scaffold02099-augustus-gene-0.27, maker-scaffold02121-augustus-gene-0.23, maker-scaffold02123-snap-gene-0.29,
maker-scaffold02143-snap-gene-0.29, maker-scaffold02218-augustus-gene-0.34, maker-scaffold02231-augustus-gene-0.23, maker-scaffold02254-snap-gene-0.22, maker-scaffold02265-snap-gene-0.24, maker-scaffold02268-snap-gene-0.23, maker-scaffold02360-snap-gene-0.39, maker-scaffold02363-augustus-gene-0.25, maker-scaffold02367-augustus-gene-0.20, maker-scaffold02370-snap-gene-0.29, maker-scaffold02385-augustus-gene-0.17, maker-scaffold02406-augustus-gene-0.23, maker-scaffold02504-augustus-gene-0.24, maker-scaffold02544-augustus-gene-0.20, maker-scaffold02549-snap-gene-0.30, maker-scaffold02557-snap-gene-0.13, maker-scaffold02590-augustus-gene-0.11, maker-scaffold02595-augustus-gene-0.25, maker-scaffold02660-snap-gene-0.20, maker-scaffold02680-augustus-gene-0.35, maker-scaffold02695-augustus-gene-0.25, maker-scaffold02707-augustus-gene-0.23, maker-scaffold02709-augustus-gene-0.20, maker-scaffold02718-augustus-gene-0.12, maker-scaffold02726-augustus-gene-0.24,
maker-scaffold02769-snap-gene-0.25, maker-scaffold02776-snap-gene-0.27, maker-scaffold02788-augustus-gene-0.11, maker-scaffold02838-snap-gene-0.17, maker-scaffold02841-augustus-gene-0.28, maker-scaffold02845-snap-gene-0.32, maker-scaffold02850-augustus-gene-0.21, maker-scaffold02875-augustus-gene-0.20, maker-scaffold02905-augustus-gene-0.23, maker-scaffold02914-augustus-gene-0.14, maker-scaffold02927-augustus-gene-0.15, maker-scaffold02930-snap-gene-0.13, maker-scaffold02937-snap-gene-0.28, maker-scaffold02978-augustus-gene-0.25, maker-scaffold03012-snap-gene-0.27, maker-scaffold03034-snap-gene-0.19, maker-scaffold03038-augustus-gene-0.18, maker-scaffold03161-augustus-gene-0.15, maker-scaffold03176-augustus-gene-0.12, maker-scaffold03181-snap-gene-0.25, maker-scaffold03228-snap-gene-0.29, maker-scaffold03253-snap-gene-0.20, maker-scaffold03277-snap-gene-0.24, maker-scaffold03337-augustus-gene-0.14, maker-scaffold03361-augustus-gene-0.17,
maker-scaffold03378-augustus-gene-0.26, maker-scaffold03392-augustus-gene-0.7, maker-scaffold03393-snap-gene-0.24, maker-scaffold03410-snap-gene-0.23, maker-scaffold03464-augustus-gene-0.23, maker-scaffold03484-augustus-gene-0.27, maker-scaffold03498-augustus-gene-0.29, maker-scaffold03507-augustus-gene-0.24, maker-scaffold03544-snap-gene-0.19, maker-scaffold03573-snap-gene-0.36, maker-scaffold03575-augustus-gene-0.20, maker-scaffold03583-augustus-gene-0.25, maker-scaffold03589-augustus-gene-0.20, maker-scaffold03617-augustus-gene-0.14, maker-scaffold03626-augustus-gene-0.24, maker-scaffold03675-snap-gene-0.22, maker-scaffold03681-snap-gene-0.20, maker-scaffold03682-augustus-gene-0.9, maker-scaffold03708-snap-gene-0.19, maker-scaffold03718-augustus-gene-0.12, maker-scaffold03724-augustus-gene-0.23, maker-scaffold03745-augustus-gene-0.27, maker-scaffold03755-augustus-gene-0.19, maker-scaffold03790-snap-gene-0.27, maker-scaffold03798-augustus-gene-0.13,
maker-scaffold03810-augustus-gene-0.22, maker-scaffold03879-augustus-gene-0.18, maker-scaffold03913-snap-gene-0.24, maker-scaffold03916-augustus-gene-0.21, maker-scaffold03942-snap-gene-0.16, maker-scaffold03970-snap-gene-0.31, maker-scaffold03977-augustus-gene-0.9, maker-scaffold03987-snap-gene-0.23, maker-scaffold04040-augustus-gene-0.14, maker-scaffold04041-snap-gene-0.21, maker-scaffold04055-augustus-gene-0.19, maker-scaffold04055-augustus-gene-0.20, maker-scaffold04126-snap-gene-0.20, maker-scaffold04173-augustus-gene-0.13, maker-scaffold04302-snap-gene-0.17, maker-scaffold04324-augustus-gene-0.11, maker-scaffold04344-augustus-gene-0.9, maker-scaffold04382-augustus-gene-0.16, maker-scaffold04406-augustus-gene-0.22, maker-scaffold04424-augustus-gene-0.15, maker-scaffold04425-augustus-gene-0.12, maker-scaffold04435-snap-gene-0.23, maker-scaffold04469-snap-gene-0.20, maker-scaffold04477-snap-gene-0.22, maker-scaffold04518-snap-gene-0.12,
maker-scaffold04545-augustus-gene-0.16, maker-scaffold04558-augustus-gene-0.8, maker-scaffold04558-snap-gene-0.13, maker-scaffold04578-snap-gene-0.25, maker-scaffold04593-augustus-gene-0.16, maker-scaffold04604-snap-gene-0.22, maker-scaffold04628-augustus-gene-0.17, maker-scaffold04694-snap-gene-0.27, maker-scaffold04699-snap-gene-0.13, maker-scaffold04710-augustus-gene-0.14, maker-scaffold04757-snap-gene-0.18, maker-scaffold04772-augustus-gene-0.17, maker-scaffold04785-snap-gene-0.26, maker-scaffold04816-augustus-gene-0.20, maker-scaffold04900-augustus-gene-0.33, maker-scaffold04994-snap-gene-0.13, maker-scaffold05006-augustus-gene-0.18, maker-scaffold05031-augustus-gene-0.11, maker-scaffold05057-snap-gene-0.17, maker-scaffold05101-snap-gene-0.16, maker-scaffold05141-snap-gene-0.20, maker-scaffold05151-snap-gene-0.18, maker-scaffold05226-augustus-gene-0.11, maker-scaffold05334-snap-gene-0.31, maker-scaffold05348-snap-gene-0.12,
maker-scaffold05403-snap-gene-0.24, maker-scaffold05497-augustus-gene-0.9, maker-scaffold05499-snap-gene-0.18, maker-scaffold05517-snap-gene-0.16, maker-scaffold05532-augustus-gene-0.12, maker-scaffold05574-snap-gene-0.12, maker-scaffold05676-snap-gene-0.27, maker-scaffold05715-snap-gene-0.8, maker-scaffold05746-augustus-gene-0.10, maker-scaffold05799-augustus-gene-0.21, maker-scaffold05831-snap-gene-0.10, maker-scaffold05849-augustus-gene-0.13, maker-scaffold05880-augustus-gene-0.8, maker-scaffold05932-snap-gene-0.7, maker-scaffold05933-snap-gene-0.11, maker-scaffold05969-snap-gene-0.13, maker-scaffold06011-snap-gene-0.14, maker-scaffold06082-augustus-gene-0.16, maker-scaffold06089-snap-gene-0.7, maker-scaffold06103-snap-gene-0.13, maker-scaffold06138-augustus-gene-0.12, maker-scaffold06156-augustus-gene-0.9, maker-scaffold06190-augustus-gene-0.13, maker-scaffold06214-snap-gene-0.18, maker-scaffold06310-augustus-gene-0.11,
maker-scaffold06347-snap-gene-0.21, maker-scaffold06371-snap-gene-0.15, maker-scaffold06373-augustus-gene-0.11, maker-scaffold06385-snap-gene-0.17, maker-scaffold06437-augustus-gene-0.13, maker-scaffold06447-snap-gene-0.18, maker-scaffold06452-snap-gene-0.13, maker-scaffold06512-augustus-gene-0.10, maker-scaffold06515-snap-gene-0.18, maker-scaffold06523-snap-gene-0.12, maker-scaffold06543-augustus-gene-0.7, maker-scaffold06544-augustus-gene-0.15, maker-scaffold06555-snap-gene-0.13, maker-scaffold06556-augustus-gene-0.14, maker-scaffold06594-augustus-gene-0.17, maker-scaffold06634-augustus-gene-0.11, maker-scaffold06679-augustus-gene-0.16, maker-scaffold06692-snap-gene-0.18, maker-scaffold06694-augustus-gene-0.13, maker-scaffold06802-augustus-gene-0.10, maker-scaffold06817-snap-gene-0.9, maker-scaffold06873-snap-gene-0.5, maker-scaffold06949-augustus-gene-0.10, maker-scaffold06988-augustus-gene-0.5, maker-scaffold07034-snap-gene-0.26,
maker-scaffold07057-snap-gene-0.12, maker-scaffold07155-snap-gene-0.14, maker-scaffold07157-augustus-gene-0.6, maker-scaffold07216-snap-gene-0.10, maker-scaffold07218-snap-gene-0.20, maker-scaffold07239-augustus-gene-0.9, maker-scaffold07302-augustus-gene-0.9, maker-scaffold07316-snap-gene-0.19, maker-scaffold07346-snap-gene-0.15, maker-scaffold07358-augustus-gene-0.16, maker-scaffold07499-augustus-gene-0.12, maker-scaffold07522-augustus-gene-0.9, maker-scaffold07543-augustus-gene-0.9, maker-scaffold07605-augustus-gene-0.9, maker-scaffold07665-snap-gene-0.11, maker-scaffold07677-snap-gene-0.15, maker-scaffold07748-snap-gene-0.17, maker-scaffold07888-snap-gene-0.11, maker-scaffold07958-snap-gene-0.16, maker-scaffold07965-snap-gene-0.5, maker-scaffold08041-snap-gene-0.7, maker-scaffold08074-augustus-gene-0.11, maker-scaffold08085-snap-gene-0.10, maker-scaffold08186-snap-gene-0.11, maker-scaffold08220-augustus-gene-0.4,
maker-scaffold08273-snap-gene-0.6, maker-scaffold08327-augustus-gene-0.11, maker-scaffold08335-augustus-gene-0.12, maker-scaffold08561-snap-gene-0.12, maker-scaffold08567-snap-gene-0.6, maker-scaffold08584-augustus-gene-0.15, maker-scaffold08609-snap-gene-0.6, maker-scaffold08671-snap-gene-0.7, maker-scaffold08749-augustus-gene-0.4, maker-scaffold08756-augustus-gene-0.10, maker-scaffold08770-augustus-gene-0.8, maker-scaffold08779-snap-gene-0.12, maker-scaffold08811-augustus-gene-0.7, maker-scaffold08813-snap-gene-0.8, maker-scaffold08851-snap-gene-0.13, maker-scaffold08993-augustus-gene-0.14, maker-scaffold09053-augustus-gene-0.10, maker-scaffold09080-augustus-gene-0.4, maker-scaffold09110-augustus-gene-0.7, maker-scaffold09175-augustus-gene-0.7, maker-scaffold09248-augustus-gene-0.7, maker-scaffold09275-augustus-gene-0.11, maker-scaffold09281-augustus-gene-0.11, maker-scaffold09288-augustus-gene-0.5, maker-scaffold09337-augustus-gene-0.5,
maker-scaffold09412-snap-gene-0.15, maker-scaffold09435-augustus-gene-0.3, maker-scaffold09525-augustus-gene-0.7, maker-scaffold09767-snap-gene-0.8, maker-scaffold09779-snap-gene-0.8, maker-scaffold09851-augustus-gene-0.12, maker-scaffold09858-snap-gene-0.14, maker-scaffold09884-augustus-gene-0.5, maker-scaffold09905-augustus-gene-0.4, maker-scaffold09992-augustus-gene-0.6, maker-scaffold10045-snap-gene-0.13, maker-scaffold10067-snap-gene-0.9, maker-scaffold10129-snap-gene-0.5, maker-scaffold10228-snap-gene-0.6, maker-scaffold10244-snap-gene-0.12, maker-scaffold10257-snap-gene-0.7, maker-scaffold10413-snap-gene-0.6, maker-scaffold10425-snap-gene-0.9, maker-scaffold10531-snap-gene-0.8, maker-scaffold10642-augustus-gene-0.3, maker-scaffold10726-snap-gene-0.11, maker-scaffold10731-augustus-gene-0.10, maker-scaffold10779-snap-gene-0.7, maker-scaffold10870-snap-gene-0.9, maker-scaffold10881-snap-gene-0.12,
maker-scaffold11283-augustus-gene-0.9, maker-scaffold11317-snap-gene-0.12, maker-scaffold11354-snap-gene-0.6, maker-scaffold11428-snap-gene-0.5, maker-scaffold11640-snap-gene-0.10, maker-scaffold11753-augustus-gene-0.9, maker-scaffold11770-snap-gene-0.5, maker-scaffold11820-augustus-gene-0.10, maker-scaffold11884-augustus-gene-0.5, maker-scaffold11889-snap-gene-0.13, maker-scaffold11900-snap-gene-0.6, maker-scaffold11905-snap-gene-0.7, maker-scaffold11921-snap-gene-0.9, maker-scaffold11927-augustus-gene-0.5, maker-scaffold11961-snap-gene-0.10, maker-scaffold12020-snap-gene-0.8, maker-scaffold12031-snap-gene-0.8, maker-scaffold12052-augustus-gene-0.5, maker-scaffold12079-snap-gene-0.14, maker-scaffold12128-snap-gene-0.7, maker-scaffold12315-snap-gene-0.13, maker-scaffold12466-snap-gene-0.4, maker-scaffold12888-snap-gene-0.7, maker-scaffold13051-snap-gene-0.6, maker-scaffold13063-augustus-gene-0.8,
maker-scaffold13257-augustus-gene-0.12, maker-scaffold13262-snap-gene-0.8, maker-scaffold13401-snap-gene-0.8, maker-scaffold13459-augustus-gene-0.7, maker-scaffold13472-augustus-gene-0.2, maker-scaffold13597-snap-gene-0.14, maker-scaffold13634-augustus-gene-0.6, maker-scaffold13790-augustus-gene-0.5, maker-scaffold13961-snap-gene-0.14, maker-scaffold14132-snap-gene-0.7, maker-scaffold14157-augustus-gene-0.4, maker-scaffold14347-snap-gene-0.10, maker-scaffold14626-augustus-gene-0.5, maker-scaffold14802-snap-gene-0.6, maker-scaffold14831-augustus-gene-0.7, maker-scaffold14943-snap-gene-0.7, maker-scaffold15197-augustus-gene-0.8, maker-scaffold15233-snap-gene-0.9, maker-scaffold15246-augustus-gene-0.5, maker-scaffold15270-augustus-gene-0.6, maker-scaffold15320-augustus-gene-0.2, maker-scaffold15404-snap-gene-0.2, maker-scaffold15441-snap-gene-0.7, maker-scaffold15498-snap-gene-0.3, maker-scaffold15937-snap-gene-0.4,
maker-scaffold16078-snap-gene-0.6, maker-scaffold16178-augustus-gene-0.3, maker-scaffold16387-augustus-gene-0.3, maker-scaffold16551-augustus-gene-0.3, maker-scaffold16593-snap-gene-0.6, maker-scaffold16712-augustus-gene-0.0, maker-scaffold16762-snap-gene-0.2, maker-scaffold16925-snap-gene-0.10, maker-scaffold16972-augustus-gene-0.2, maker-scaffold17049-snap-gene-0.6, maker-scaffold17099-snap-gene-0.2, maker-scaffold17167-snap-gene-0.6, maker-scaffold17533-augustus-gene-0.2, maker-scaffold17658-snap-gene-0.5, maker-scaffold18039-snap-gene-0.4, maker-scaffold18111-snap-gene-0.3, maker-scaffold18198-augustus-gene-0.3, maker-scaffold18217-augustus-gene-0.4, maker-scaffold18306-augustus-gene-0.4, maker-scaffold18474-augustus-gene-0.2, maker-scaffold18611-snap-gene-0.4, maker-scaffold19254-augustus-gene-0.5, maker-scaffold19352-snap-gene-0.3, maker-scaffold19472-augustus-gene-0.4, maker-scaffold19635-augustus-gene-0.2,
maker-scaffold19827-snap-gene-0.2, maker-scaffold19835-augustus-gene-0.2, maker-scaffold19915-snap-gene-0.5, maker-scaffold19986-snap-gene-0.3, maker-scaffold20325-snap-gene-0.3, maker-scaffold20581-augustus-gene-0.4, maker-scaffold20726-augustus-gene-0.5, maker-scaffold20880-augustus-gene-0.6, maker-scaffold20904-snap-gene-0.9, maker-scaffold20918-snap-gene-0.4, maker-scaffold21171-snap-gene-0.3, maker-scaffold21975-augustus-gene-0.1, maker-scaffold21977-snap-gene-0.5, maker-scaffold22449-snap-gene-0.4, maker-scaffold23210-snap-gene-0.0, maker-scaffold23305-snap-gene-0.2, maker-scaffold23808-snap-gene-0.5, maker-scaffold24054-augustus-gene-0.2, maker-scaffold25211-augustus-gene-0.0, maker-scaffold25537-snap-gene-0.3, maker-scaffold25782-augustus-gene-0.4, maker-scaffold26919-snap-gene-0.3, maker-scaffold28409-snap-gene-0.5, maker-scaffold28995-snap-gene-0.3, maker-scaffold29951-snap-gene-0.3,
maker-scaffold30143-snap-gene-0.4, maker-scaffold30213-snap-gene-0.6, maker-scaffold30493-augustus-gene-0.2, maker-scaffold30536-augustus-gene-0.1, maker-scaffold30631-augustus-gene-0.2, maker-scaffold30966-snap-gene-0.3, maker-scaffold31616-augustus-gene-0.2, maker-scaffold32434-snap-gene-0.3, maker-scaffold32466-snap-gene-0.3, maker-scaffold34009-snap-gene-0.3, maker-scaffold34878-augustus-gene-0.3, maker-scaffold37392-augustus-gene-0.2, snap_masked-scaffold00022-abinit-gene-0.22, snap_masked-scaffold00036-abinit-gene-1.31, snap_masked-scaffold00053-abinit-gene-0.19, snap_masked-scaffold00057-abinit-gene-0.32, snap_masked-scaffold00061-abinit-gene-0.26, snap_masked-scaffold00126-abinit-gene-1.20, snap_masked-scaffold00132-abinit-gene-0.16, snap_masked-scaffold00150-abinit-gene-0.19, snap_masked-scaffold00219-abinit-gene-0.12, snap_masked-scaffold00451-abinit-gene-0.19, snap_masked-scaffold00643-abinit-gene-0.22, snap_masked-scaffold00664-abinit-gene-0.17, snap_masked-scaffold00821-abinit-gene-0.32,
snap_masked-scaffold00853-abinit-gene-0.17, snap_masked-scaffold00894-abinit-gene-0.23, snap_masked-scaffold01262-abinit-gene-0.25, snap_masked-scaffold01542-abinit-gene-0.24, snap_masked-scaffold01575-abinit-gene-0.14, snap_masked-scaffold02298-abinit-gene-0.11, snap_masked-scaffold02319-abinit-gene-0.27, snap_masked-scaffold02461-abinit-gene-0.7, snap_masked-scaffold02498-abinit-gene-0.19, snap_masked-scaffold02613-abinit-gene-0.17, snap_masked-scaffold02673-abinit-gene-0.13, snap_masked-scaffold02698-abinit-gene-0.11, snap_masked-scaffold02706-abinit-gene-0.9, snap_masked-scaffold02737-abinit-gene-0.21, snap_masked-scaffold03044-abinit-gene-0.10, snap_masked-scaffold03629-abinit-gene-0.14, snap_masked-scaffold03740-abinit-gene-0.10, snap_masked-scaffold03854-abinit-gene-0.9, snap_masked-scaffold04111-abinit-gene-0.8, snap_masked-scaffold04137-abinit-gene-0.7, snap_masked-scaffold04236-abinit-gene-0.4, snap_masked-scaffold04633-abinit-gene-0.17, snap_masked-scaffold04754-abinit-gene-0.6, snap_masked-scaffold04795-abinit-gene-0.17, snap_masked-scaffold05057-abinit-gene-0.10,
snap_masked-scaffold05109-abinit-gene-0.7, snap_masked-scaffold05120-abinit-gene-0.11, snap_masked-scaffold05320-abinit-gene-0.10, snap_masked-scaffold05341-abinit-gene-0.18, snap_masked-scaffold05402-abinit-gene-0.18, snap_masked-scaffold05805-abinit-gene-0.13, snap_masked-scaffold05988-abinit-gene-0.7, snap_masked-scaffold06141-abinit-gene-0.18, snap_masked-scaffold06527-abinit-gene-0.10, snap_masked-scaffold06740-abinit-gene-0.5, snap_masked-scaffold06946-abinit-gene-0.2, snap_masked-scaffold07005-abinit-gene-0.12, snap_masked-scaffold07121-abinit-gene-0.4, snap_masked-scaffold07532-abinit-gene-0.4, snap_masked-scaffold07608-abinit-gene-0.3, snap_masked-scaffold08165-abinit-gene-0.6, snap_masked-scaffold08324-abinit-gene-0.3, snap_masked-scaffold10863-abinit-gene-0.3, snap_masked-scaffold11098-abinit-gene-0.4, snap_masked-scaffold11738-abinit-gene-0.6, snap_masked-scaffold11783-abinit-gene-0.4, snap_masked-scaffold12475-abinit-gene-0.2, snap_masked-scaffold12719-abinit-gene-0.8, snap_masked-scaffold14190-abinit-gene-0.3, snap_masked-scaffold14393-abinit-gene-0.3,
snap_masked-scaffold14681-abinit-gene-0.6, snap_masked-scaffold14862-abinit-gene-0.2, snap_masked-scaffold14986-abinit-gene-0.2, snap_masked-scaffold14996-abinit-gene-0.5, snap_masked-scaffold15552-abinit-gene-0.8, snap_masked-scaffold16000-abinit-gene-0.2, snap_masked-scaffold16825-abinit-gene-0.6, snap_masked-scaffold16929-abinit-gene-0.2, snap_masked-scaffold19762-abinit-gene-0.1, snap_masked-scaffold20223-abinit-gene-0.1, snap_masked-scaffold21064-abinit-gene-0.0, snap_masked-scaffold22194-abinit-gene-0.1, snap_masked-scaffold22865-abinit-gene-0.2, snap_masked-scaffold23102-abinit-gene-0.1, snap_masked-scaffold24054-abinit-gene-0.1, snap_masked-scaffold24064-abinit-gene-0.1, snap_masked-scaffold25394-abinit-gene-0.4, snap_masked-scaffold26725-abinit-gene-0.3, snap_masked-scaffold27156-abinit-gene-0.1, snap_masked-scaffold28958-abinit-gene-0.1
